Coenzyme A biosynthesis in Anaerosphaera multitolerans

Class: Cofactor biosynthesis. Proteins placed by automatic annotation (unreviewed entries).

Sub-pathway: CoA from (R)-pantothenate
Step 1 of 5: pantothenate kinase (EC 2.7.1.33). Genes: coaX (EF514_06445, A0A437S6D7)
  (R)-pantothenate + ATP = (R)-4'-phosphopantothenate + ADP + H(+) [RHEA:16373]
Step 3 of 5: phosphopantothenoylcysteine decarboxylase (EC 4.1.1.36); phosphopantothenate--cysteine ligase (CTP) (EC 6.3.2.5). Genes: coaBC (EF514_05450, A0A437S6X2)
  N-[(R)-4-phosphopantothenoyl]-L-cysteine + H(+) = (R)-4'-phosphopantetheine + CO2 [RHEA:16793]
  (R)-4'-phosphopantothenate + L-cysteine + CTP = N-[(R)-4-phosphopantothenoyl]-L-cysteine + CMP + diphosphate + H(+) [RHEA:19397]
Step 4 of 5: pantetheine-phosphate adenylyltransferase (EC 2.7.7.3). Genes: coaD (EF514_04740, A0A437S786)
  (R)-4'-phosphopantetheine + ATP + H(+) = 3'-dephospho-CoA + diphosphate [RHEA:19801]
Step 5 of 5: dephospho-CoA kinase (EC 2.7.1.24). Genes: coaE (EF514_05205, A0A437S7F2)
  3'-dephospho-CoA + ATP = ADP + CoA + H(+) [RHEA:18245]
